MapMan bin: Secondary metabolism > phenolics > flavonoid biosynthesis > chalcones
Species: Marchantia polymorpha
Database: MapMan bin assignment (PLAZA 5.0)
Identifier: 9.2.2.2
Parent bin: Secondary metabolism > phenolics > flavonoid biosynthesis
Child terms with annotated genes: Secondary metabolism > phenolics > flavonoid biosynthesis > chalcones > chalcone synthase activity (22)

Secondary metabolism > phenolics > flavonoid biosynthesis > chalcones > chalcone synthase activity (22):
Mapoly0072s0061, Mapoly0055s0104, Mapoly0072s0062, Mapoly0070s0064, Mapoly0044s0115, Mapoly0119s0024, Mapoly0009s0174, Mapoly0070s0067, Mapoly0041s0118, Mapoly0070s0060, Mapoly0070s0036, Mapoly0070s0063, Mapoly0119s0021, Mapoly0040s0121, Mapoly0021s0159, Mapoly0072s0054, Mapoly0070s0070, Mapoly0070s0062, Mapoly0070s0072, Mapoly0009s0178, Mapoly0009s0179, Mapoly0009s0180
